Organism: Chenopodium quinoa
Source: MapMan bin assignment (MapMan store resource 546)

Genes assigned to this bin (3):
- aur62011036-ra
- aur62029569-ra
- aur62033409-ra

MapMan bin: Lipid metabolism > fatty acid metabolism > plastidial fatty acid synthase (ptFAS) system > termination of fatty acid chains > palmitoyl-ACP thioesterase (FATB)
Identifier: 5.1.4.7.2
Parent bin: Lipid metabolism > fatty acid metabolism > plastidial fatty acid synthase (ptFAS) system > termination of fatty acid chains
